# Fructose and mannose metabolism - Fusobacterium hominis
KEGG pathway fho00051
Organism: Fusobacterium hominis (Prokaryotes > Bacteria > Fusobacteriota > Fusobacterium)
Projected from a reference pathway through KEGG orthologs, so not all of it need apply to this organism.
Class: Metabolism > Carbohydrate metabolism

Reactions
  D-Fructose 6-phosphate <=> D-Mannose 6-phosphate. D-Mannose 6-phosphate <=> D-Fructose 6-phosphate (R00772, EC 5.3.1.8). Catalysed by mannose-6-phosphate isomerase: H9Q81_00120.
  D-Fructose => D-Fructose 6-phosphate. ATP + D-Fructose <=> ADP + D-Fructose 6-phosphate (R00760, EC 2.7.1.4). Catalysed by fructokinase: H9Q81_00115, H9Q81_08940.
  D-Fructose 6-phosphate => D-Fructose 1,6-bisphosphate. ATP + D-Fructose 6-phosphate <=> ADP + D-Fructose 1,6-bisphosphate (R00756, EC 2.7.1.11). Catalysed by 6-phosphofructokinase 1: pfkA (H9Q81_00670).
  D-Fructose 1,6-bisphosphate => D-Fructose 6-phosphate. D-Fructose 1,6-bisphosphate + H2O <=> D-Fructose 6-phosphate + Orthophosphate (R00762, EC 3.1.3.11). Catalysed by fructose-1,6-bisphosphatase II: glpX (H9Q81_04660); fructose-1,6-bisphosphatase III: H9Q81_01950.
  D-Fructose 1,6-bisphosphate <=> D-Glyceraldehyde 3-phosphate. D-Fructose 1,6-bisphosphate <=> Glycerone phosphate + D-Glyceraldehyde 3-phosphate (R01068, EC 4.1.2.13). Catalysed by fructose-bisphosphate aldolase, class II: H9Q81_02115.
  D-Glyceraldehyde 3-phosphate <=> Glycerone phosphate (R01015, EC 5.3.1.1). Catalysed by triosephosphate isomerase (TIM): H9Q81_09915.
  D-Fructose 1-phosphate <=> Glycerone phosphate + D-Glyceraldehyde (R02568, EC 4.1.2.13). Catalysed by fructose-bisphosphate aldolase, class II: H9Q81_02115.
  D-Fructose 1-phosphate => D-Fructose 1,6-bisphosphate. ATP + D-Fructose 1-phosphate <=> ADP + D-Fructose 1,6-bisphosphate (R13203, EC 2.7.1.56). Catalysed by 1-phosphofructokinase: pfkB (H9Q81_09795).
  D-Fructose => D-Fructose 1-phosphate. Protein N(pi)-phospho-L-histidine + D-Fructose <=> Protein histidine + D-Fructose 1-phosphate (R03232, EC 2.7.1.202). Catalysed by fructose PTS system EIIBC or EIIC component: H9Q81_09800.
  D-Allose 6-phosphate <=> D-Allulose 6-phosphate (R09030, EC 5.3.1.6). Catalysed by ribose 5-phosphate isomerase B: rpiB (H9Q81_02150).
